Organism: Oryctolagus cuniculus. Proteins placed by automatic annotation (unreviewed entries).

Sub-pathway: acetoacetate from (S)-3-hydroxy-3-methylglutaryl-CoA
Step 1 of 1: hydroxymethylglutaryl-CoA lyase (EC 4.1.3.4). Genes: HMGCL (G1T5X6), HMGCLL1 (U3KPQ8)
  (3S)-3-hydroxy-3-methylglutaryl-CoA = acetoacetate + acetyl-CoA [RHEA:24404]

Pathway: (S)-3-hydroxy-3-methylglutaryl-CoA degradation (metabolic intermediate metabolism) in Oryctolagus cuniculus.
